Siroheme biosynthesis in Actinomadura citrea

Class: Porphyrin-containing compound metabolism. Proteins placed by automatic annotation (unreviewed entries).

Sub-pathway: sirohydrochlorin from precorrin-2
Step 1 of 1: precorrin-2 dehydrogenase (EC 1.3.1.76). Genes: BJ999_006513 (A0A7Y9GGS1)
  precorrin-2 + NAD(+) = sirohydrochlorin + NADH + 2 H(+) [RHEA:15613]
